Organism: Aspergillus coremiiformis. Proteins placed by automatic annotation (unreviewed entries).

Member: tRNA 4-demethylwyosine synthase (AdoMet-dependent) (EC 4.1.3.44). Genes: BDV28DRAFT_125929 (A0A5N6ZGW7)
  N(1)-methylguanosine(37) in tRNA(Phe) + pyruvate + S-adenosyl-L-methionine = 4-demethylwyosine(37) in tRNA(Phe) + 5'-deoxyadenosine + L-methionine + CO2 + H2O [RHEA:36347]
Member: tRNA(Phe) (4-demethylwyosine(37)-C(7)) aminocarboxypropyltransferase (EC 2.5.1.114). Genes: BDV28DRAFT_165419 (A0A5N6Z4P7)
  4-demethylwyosine(37) in tRNA(Phe) + S-adenosyl-L-methionine = 4-demethyl-7-[(3S)-3-amino-3-carboxypropyl]wyosine(37) in tRNA(Phe) + S-methyl-5'-thioadenosine + H(+) [RHEA:36355]
Member: tRNA(Phe) [7-(3-amino-3-carboxypropyl)wyosine(37)-O]-methyltransferase (EC 2.1.1.290); tRNA(Phe) {7-[3-amino-3-(methoxycarbonyl)propyl]wyosine(37)-N}-methoxycarbonyltransferase (EC 2.3.1.231). Genes: BDV28DRAFT_148832 (A0A5N6Z9B7)
  7-[(3S)-3-amino-3-carboxypropyl]wyosine(37) in tRNA(Phe) + S-adenosyl-L-methionine = 7-[(3S)-(3-amino-3-methoxycarbonyl)propyl]wyosine(37) in tRNA(Phe) + S-adenosyl-L-homocysteine [RHEA:36903]
  7-[(3S)-(3-amino-3-methoxycarbonyl)propyl]wyosine(37) in tRNA(Phe) + S-adenosyl-L-methionine + CO2 = wybutosine(37) in tRNA(Phe) + S-adenosyl-L-homocysteine + 2 H(+) [RHEA:37119]

Pathway: wybutosine-tRNA(Phe) biosynthesis (trna modification) in Aspergillus coremiiformis.
